A KEGG organism pathway
Organism: Methanolacinia petrolearia (Prokaryotes > Archaea > Methanobacteriota > Methanolacinia)
Projected from a reference pathway through KEGG orthologs, so not all of it need apply to this organism.

Genes:
  Mpet_1696: SecD/SecF/SecDF export membrane protein [K03072]
  Mpet_1697: SecD/SecF/SecDF export membrane protein [K03074]
  Mpet_2211: preprotein translocase, SecY subunit [K03076]
  Mpet_1853: signal recognition particle-docking protein FtsY [K03110]
  Mpet_1854: GTP-binding signal recognition particle SRP54 G-domain protein [K03106; EC 3.6.5.4]

The pathway described above: Bacterial secretion system - Methanolacinia petrolearia
KEGG pathway mpi03070
Class: Environmental Information Processing > Membrane transport
